Chromatin organisation > post-translational histone modification > histone methylation > lysine methylation > class-V histone methyltransferase (Suv)
Glycine max, MapMan bin assignment (MapMan store resource 533)

Identifier: 12.3.1.1.6
Parent bin: Chromatin organisation > post-translational histone modification > histone methylation > lysine methylation

Genes assigned to this bin (13):
LOC100796495 LOC100787369 LOC100776704 LOC100819479 LOC100802372 LOC100815492 LOC100809678 LOC100786757 LOC100778335 glyma.19g247400 LOC100786871 LOC100788602 LOC100808203
